Propanoyl-CoA degradation in Micropruina glycogenica

Class: Metabolic intermediate metabolism. Proteins placed by automatic annotation (unreviewed entries).

Sub-pathway: succinyl-CoA from propanoyl-CoA
Step 3 of 3: methylmalonyl-CoA mutase (EC 5.4.99.2). Genes: mutA (MPLG2_2243, A0A2N9JI75)
  (R)-methylmalonyl-CoA = succinyl-CoA [RHEA:22888]
